# Ascorbate and aldarate metabolism - Geobacillus thermocatenulatus
KEGG pathway gtm00053
Organism: Geobacillus thermocatenulatus (Prokaryotes > Bacteria > Bacilli > Geobacillus)
The steps and any description are KEGG's general ones. This genome's genes are matched to them by orthology.
Class: Metabolism > Carbohydrate metabolism

UDP-GlcA/GalA biosynthesis, UDP-Glc => UDP-GlcA => UDP-GalA (module M00999, complete in this genome):
Step 1: UDP-glucose => UDP-glucuronate. UDP-glucose + H2O + 2 NAD+ <=> UDP-glucuronate + 2 NADH + 2 H+ (R00286, EC 1.1.1.22). Catalysed by UDPglucose 6-dehydrogenase: GT3921_02595, GT3921_15215.
Step 2: UDP-glucuronate <=> UDP-D-galacturonate (R01385, EC 5.1.3.6). Catalysed by UDP-glucuronate 4-epimerase: GT3921_06035.

Further reactions:
  D-Glucuronolactone <=> D-Glucarate. D-Glucuronolactone + NAD+ + 2 H2O <=> D-Glucarate + NADH + H+ (R02957, EC 1.2.1.3). Catalysed by aldehyde dehydrogenase (NAD+): GT3921_00415, GT3921_09390.
  D-Glucarate <=> 5-Dehydro-4-deoxy-D-glucarate. D-Glucarate <=> 5-Dehydro-4-deoxy-D-glucarate + H2O (R02752, EC 4.2.1.40). Catalysed by glucarate dehydratase: GT3921_12280.
  5-Dehydro-4-deoxy-D-glucarate <=> 2,5-Dioxopentanoate. 5-Dehydro-4-deoxy-D-glucarate <=> 2,5-Dioxopentanoate + H2O + CO2 (R02279, EC 4.2.1.41). Catalysed by 5-dehydro-4-deoxyglucarate dehydratase: GT3921_12270.
  2,5-Dioxopentanoate <=> 2-Oxoglutarate. 2,5-Dioxopentanoate + NADP+ + H2O <=> 2-Oxoglutarate + NADPH + H+ (R00264, EC 1.2.1.3). Catalysed by aldehyde dehydrogenase (NAD+): GT3921_00415, GT3921_09390.
  D-Glucarate <=> 2-Dehydro-3-deoxy-D-glucarate. D-Glucarate <=> 2-Dehydro-3-deoxy-D-glucarate + H2O (R08056, EC 4.2.1.40). Catalysed by glucarate dehydratase: GT3921_12280.
  2-Dehydro-3-deoxy-D-xylonate <=> 2,5-Dioxopentanoate. 2-Dehydro-3-deoxy-D-xylonate <=> 2,5-Dioxopentanoate + H2O (R09186, EC 4.2.1.141). Catalysed by 2-dehydro-3-deoxy-D-arabinonate dehydratase: GT3921_09715.
  D-Galactarate <=> 5-Dehydro-4-deoxy-D-glucarate. D-Galactarate <=> 5-Dehydro-4-deoxy-D-glucarate + H2O (R05608, EC 4.2.1.42). Catalysed by galactarate dehydratase: GT3921_12275.

Modules complete in this genome:
  UDP-GlcA/GalA biosynthesis, UDP-Glc => UDP-GlcA => UDP-GalA (M00999)
